One subsystem of phaeogem Chordaria linearis, a genome-scale metabolic model of Chordaria linearis: 3 reactions and 6 genes.

- H+ + L-dopa → dopamine + CO2 in the cytosol. 3-Hydroxy-L-tyrosine carboxy-lyase, encoded by (C_linearis_contig43_10723_1) or (C_linearis_contig13_2225_1) or (C_linearis_contig53_12326_1) or (C_linearis_contig5_11703_1).
- S-adenosyl-L-methionine + dopamine → H+ + S-adenosyl-L-homocysteine + 3-methoxytyramine in the cytosol. S-Adenosyl-L-methionine:catechol O-methyltransferase, encoded by (C_linearis_contig1_256_1) or (C_linearis_contig76_15155_1).
- 3-methoxytyramine + betalamate → H+ + betaxanthin + H2O in the cytosol. R08831, no gene assigned.

Subsystem: betaxanthin biosynthesis